Tropane, piperidine and pyridine alkaloid biosynthesis in Glaciecola sp. (strain 4H-3-7+YE-5)
Subsystem of Path2Models BMID000000140999, a genome-scale metabolic model of Glaciecola sp. (strain 4H-3-7+YE-5). It holds 4 reactions and 3 genes.
The model assigns no subsystems; reactions are grouped by the KEGG pathway of their KEGG reaction, so a group may be only a fragment of its pathway. Arrows are two-way because the pipeline did not curate directions.

1. L-Phenylalanine:2-oxoglutarate aminotransferase (MNXR32168_i), EC 2.6.1.1, 2.6.1.24, 2.6.1.42, 2.6.1.5, 2.6.1.57, 2.6.1.58, 2.6.1.60, 2.6.1.7, 2.6.1.9
   2-oxoglutarate + L-phenylalanine ⇌ keto-phenylpyruvate + L-glutamate  (intracellular)
   Genes: Glaag_1441 or Glaag_0274 or MetaCyc_GH3Q_280_MONOMER

2. L-phenylalanine:pyruvate aminotransferase (MNXR8072_i), EC 2.6.1.58
   pyruvate + L-phenylalanine ⇌ keto-phenylpyruvate + L-alanine zwitterion  (intracellular)
   Genes: Glaag_0274 or Glaag_1441

3. L-Lysine:NAD+ 6-oxidoreductase (deaminating) (MNXR7284_i), EC 1.4.1.18
   H2O + L-lysinium(1+) + NAD(+) ⇌ H(+) + NADH(2-) + NH4(+) + allysine zwitterion  (intracellular)

4. (S)-2-Amino-6-oxohexanoate hydro-lyase (spontaneous) (MNXR317_i), EC 1.4.1.18
   H(+) + H2O + L-1-piperideine-6-carboxylate ⇌ allysine zwitterion  (intracellular)

Genes: Glaag_1441, Glaag_0274, MetaCyc_GH3Q_280_MONOMER